Transport, Outer Membrane in Paenisporosarcina indica PN2
Subsystem of EMBL GEMs Paenisporosarcina indica PN2, a genome-scale metabolic model of Paenisporosarcina indica PN2. It holds 16 reactions and 1 gene.
The model file names no subsystems; reactions are grouped by the subsystem or pathway that their identifiers have in BiGG, VMH, KEGG or MetaCyc, so a group may be only a fragment of its pathway.

1. Ketogluconate transport via diffusion  extracellular to periplasm (2DHGLCNtex)
   2-Dehydro-D-gluconate [extracellular space] <-> 2-Dehydro-D-gluconate [periplasm]

2. 3-methylbutanoic acid transport via diffusion (extracellular to periplasm) (3MBtex)
   3-Methylbutanoic acid [extracellular space] <-> 3-Methylbutanoic acid [periplasm]
   Genes: WP_075619445.1

3. 4-hydroxybenzaldehyde transport via diffusion (extracellular to periplasm) (4HBALDtex)
   4-Hydroxybenzaldehyde [extracellular space] <-> 4-Hydroxybenzaldehyde [periplasm]
   Genes: WP_075619445.1

4. 4-Hydroxybenzoate transport (extracellular) (4HBZtex)
   4-Hydroxybenzoate [extracellular space] <-> 4-Hydroxybenzoate [periplasm]
   Genes: WP_075619445.1

5. Butanol transport via diffusion (extracellular to periplasm) (BTOHtex)
   Butanol [extracellular space] <-> Butanol [periplasm]
   Genes: WP_075619445.1

6. Benzaldehyde transport via diffusion (Extra-organism to periplasm) (BZALtex)
   Benzaldehyde [periplasm] <-> Benzaldehyde [extracellular space]
   Genes: WP_075619445.1

7. Benzoate transport via diffusion (extracellular to periplasm) (BZtex)
   Benzoate [extracellular space] <-> Benzoate [periplasm]
   Genes: WP_075619445.1

8. Deoxyadenosine transport via diffusion (extracellular to periplasm) (DADNtex)
   Deoxyadenosine [extracellular space] <-> Deoxyadenosine [periplasm]

9. Deoxycytidine transport via diffusion (extracellular to periplasm) (DCYTtex)
   Deoxycytidine [extracellular space] <-> Deoxycytidine [periplasm]

10. Deoxyuridine transport via diffusion (extracellular to periplasm) (DURItex)
   Deoxyuridine [extracellular space] <-> Deoxyuridine [periplasm]

11. Guanine transport via diffusion (extracellular to periplasm) (GUAtex)
   Guanine [extracellular space] <-> Guanine [periplasm]
   Genes: WP_075619445.1

12. 4-hydroxyphenylacetate transport via diffusion (extracellular to periplasm) (HPAtex)
   4-Hydroxyphenylacetate [extracellular space] <-> 4-Hydroxyphenylacetate [periplasm]

13. Oxalate:Formate antiporter (extracellular to periplasm) (OXFOtex)
   Oxalate [extracellular space] <-> Oxalate [periplasm]
   Genes: WP_075619445.1

14. Protoheme transport irreversible out via diffusion (periplasm to extracellular) (PHEMEtiex)
   Protoheme [periplasm] -> Protoheme [extracellular space]

15. Toluene  outer membrane porin transport (TOLtex)
   Toluene [extracellular space] <-> Toluene [periplasm]
   Genes: WP_075619445.1

16. Tetradecenoate transport via facilitated irreversible diffusion (extracellular to periplasm) (TTDCEAtexi)
   Tetradecenoate (n-C14:1) [extracellular space] -> Tetradecenoate (n-C14:1) [periplasm]